One subsystem of EMBL GEMs Kosmotoga arenicorallina S304, a genome-scale metabolic model of Kosmotoga arenicorallina S304: 68 reactions and 58 genes.
The model file names no subsystems; reactions are grouped by the subsystem or pathway that their identifiers have in BiGG, VMH, KEGG or MetaCyc, so a group may be only a fragment of its pathway.

reaction | equation | compartment | EC | gene rule | PMID
3  AMP transport inout via proton symport | 3'-AMP [extracellular space] + H+ [extracellular space] <=> H+ [cytosol] + 3'-AMP [cytosol] | several | - | - | -
3  CMP transport in via proton symport | 3'-cmp [extracellular space] + H+ [extracellular space] <=> H+ [cytosol] + 3'-cmp [cytosol] | several | - | - | -
Guanosine 3  phsophate transport inout via proton symport | 3'-GMP [extracellular space] + H+ [extracellular space] <=> H+ [cytosol] + 3'-GMP [cytosol] | several | - | - | -
3  UMP transport in via proton symport | 3'-UMP [extracellular space] + H+ [extracellular space] <=> H+ [cytosol] + 3'-UMP [cytosol] | several | - | - | -
6 Phospho D gluconate transport inout via proton symport | H+ [extracellular space] + 6-Phospho-D-gluconate [extracellular space] <=> 6-Phospho-D-gluconate [cytosol] + H+ [cytosol] | several | - | - | -
4 aminobenzoate extracellular to cytosol | 4-Aminobenzoate [extracellular space] <=> 4-Aminobenzoate [cytosol] | several | - | - | -
Adenosine transport in via proton symport | Adenosine [extracellular space] + H+ [extracellular space] => Adenosine [cytosol] + H+ [cytosol] | several | - | WP_084251617.1 | -
L-alanine transport via ABC system | ATP [cytosol] + H2O [cytosol] + L-Alanine [extracellular space] => ADP [cytosol] + L-Alanine [cytosol] + H+ [cytosol] + Phosphate [cytosol] | several | - | WP_068345977.1 and WP_068345978.1 and WP_068345979.1 and WP_068345981.1 and WP_068345982.1 | -
L-arabinose transport via proton symport | L-Arabinose [extracellular space] + H+ [extracellular space] <=> L-Arabinose [cytosol] + H+ [cytosol] | several | - | WP_068349004.1 | -
Cadmium transport out via ABC system | ATP [cytosol] + Cadmium [cytosol] + H2O [cytosol] => ADP [cytosol] + H+ [cytosol] + Phosphate [cytosol] + Cadmium [extracellular space] | several | 3.6.3.46 | WP_068347872.1 | -
Oligo-cellulose (6) transport via ABC system | ATP [cytosol] + H2O [cytosol] + Cellulose (n=6 repeating units) [extracellular space] => ADP [cytosol] + H+ [cytosol] + Phosphate [cytosol] + Cellulose (n=6 repeating units) [cytosol] | several | - | WP_068347380.1 and WP_068347382.1 and WP_068347384.1 and WP_068347385.1 and WP_068347388.1 | -
Oligo-cellulose transport via ABC system | ATP [cytosol] + H2O [cytosol] + Cellulose (n=4 repeating units) [extracellular space] => ADP [cytosol] + H+ [cytosol] + Phosphate [cytosol] + Cellulose (n=4 repeating units) [cytosol] | several | - | WP_068347380.1 and WP_068347382.1 and WP_068347384.1 and WP_068347385.1 and WP_068347388.1 | -
Cellobiose transport via ATP transporter | ATP [cytosol] + H2O [cytosol] + Cellobiose [extracellular space] => ADP [cytosol] + H+ [cytosol] + Phosphate [cytosol] + Cellobiose [cytosol] | several | - | WP_068347380.1 and WP_068347382.1 and WP_068347384.1 and WP_068347385.1 and WP_068347388.1 | -
Chloride transport via proton antiport (2:1) (periplasm) | H+ [cytosol] + 2 Chloride [extracellular space] <=> 2 Chloride [cytosol] + H+ [extracellular space] | several | - | - | -
Copper export via ATPase | ATP [cytosol] + Cu2+ [cytosol] + H2O [cytosol] => ADP [cytosol] + H+ [cytosol] + Phosphate [cytosol] + Cu2+ [extracellular space] | several | 3.6.3.4 | WP_068348428.1 | -
Cys Gly transport in via symport | Cys-Gly [extracellular space] + H+ [extracellular space] => Cys-Gly [cytosol] + H+ [cytosol] | several | - | - | -
Cytidine transport in via proton symport | Cytidine [extracellular space] + H+ [extracellular space] => Cytidine [cytosol] + H+ [cytosol] | several | - | WP_084251617.1 | -
Dodecanoate transport via proton symport | Dodecanoate (n-C12:0) [periplasm] + H+ [periplasm] => Dodecanoate (n-C12:0) [cytosol] + H+ [cytosol] | several | - | - | -
Dextrin transport in via proton symport | H+ [extracellular space] + Dextrin [extracellular space] => H+ [cytosol] + Dextrin [cytosol] | several | - | - | -
Iron (II) transport via ABC system | ATP [cytosol] + H2O [cytosol] + Fe2+ [extracellular space] => ADP [cytosol] + Fe2+ [cytosol] + H+ [cytosol] + Phosphate [cytosol] | several | - | WP_068345286.1 or WP_068347526.1 | -
Iron (III) transport via ABC system | ATP [cytosol] + H2O [cytosol] + Fe3+ [extracellular space] => ADP [cytosol] + Fe3+ [cytosol] + H+ [cytosol] + Phosphate [cytosol] | several | 3.6.3.30 | WP_068346254.1 and WP_068346256.1 and WP_084251419.1 | -
Fumarate reversible transport via symport | Fumarate [extracellular space] + H+ [extracellular space] <=> Fumarate [cytosol] + H+ [cytosol] | several | - | - | -
D-galactose transport via ABC system | ATP [cytosol] + H2O [cytosol] + D-Galactose [extracellular space] => ADP [cytosol] + D-Galactose [cytosol] + H+ [cytosol] + Phosphate [cytosol] | several | 3.6.3.17 | WP_068346568.1 and WP_068346570.1 and WP_084251470.1 | -
D-glucose transport via ABC system | ATP [cytosol] + H2O [cytosol] + D-Glucose [extracellular space] => ADP [cytosol] + D-Glucose [cytosol] + H+ [cytosol] + Phosphate [cytosol] | several | 3.6.3.17 | (WP_068346568.1 and WP_068346570.1 and WP_084251470.1) or (WP_068348093.1 and WP_068349030.1 and WP_084251705.1) | -
D-glucuronate transport via proton symport, reversible | D-Glucuronate [extracellular space] + H+ [extracellular space] <=> D-Glucuronate [cytosol] + H+ [cytosol] | several | - | - | -
L-glutamate transport via ABC system | ATP [cytosol] + H2O [cytosol] + L-Glutamate [extracellular space] => ADP [cytosol] + L-Glutamate [cytosol] + H+ [cytosol] + Phosphate [cytosol] | several | 3.6.3.21 | WP_068345244.1 and WP_068345248.1 | -
Glucan transport via ATP transporter | ATP [cytosol] + H2O [cytosol] + Beta-1,3/1,4-glucan (Barley, n=6, Glc beta1->3,4 Glc) [extracellular space] => ADP [cytosol] + H+ [cytosol] + Phosphate [cytosol] + Beta-1,3/1,4-glucan (Barley, n=6, Glc beta1->3,4 Glc) [cytosol] | several | - | - | -
Glucan transport via ATP transporter | ATP [cytosol] + H2O [cytosol] + Beta-1,3/1,4-glucan (Barley, n=4, Glc beta1->3,4 Glc) [extracellular space] => ADP [cytosol] + H+ [cytosol] + Phosphate [cytosol] + Beta-1,3/1,4-glucan (Barley, n=4, Glc beta1->3,4 Glc) [cytosol] | several | - | - | -
Sn-Glycerol 3-phosphate transport via ABC system | ATP [cytosol] + H2O [cytosol] + Glycerol 3-phosphate [extracellular space] => ADP [cytosol] + Glycerol 3-phosphate [cytosol] + H+ [cytosol] + Phosphate [cytosol] | several | 3.6.3.20 | (WP_068347351.1 and WP_068347353.1 and WP_068347355.1) or (WP_068347410.1 and WP_068347797.1 and WP_068348168.1 and WP_068348543.1) | -
Bicarbonate transport via ABC | ATP [cytosol] + H2O [cytosol] + Bicarbonate [extracellular space] => ADP [cytosol] + H+ [cytosol] + Bicarbonate [cytosol] + Phosphate [cytosol] | several | - | WP_068346383.1 and WP_068346385.1 and WP_068346387.1 | -
Hexadecanoate transport via proton symport | H+ [periplasm] + Hexadecanoate (n-C16:0) [periplasm] => H+ [cytosol] + Hexadecanoate (n-C16:0) [cytosol] | several | - | - | -
L histidine reversible transport via proton symport | H+ [extracellular space] + L-Histidine [extracellular space] <=> H+ [cytosol] + L-Histidine [cytosol] | several | - | - | -
L-isoleucine transport via ABC system | ATP [cytosol] + H2O [cytosol] + L-Isoleucine [extracellular space] => ADP [cytosol] + H+ [cytosol] + L-Isoleucine [cytosol] + Phosphate [cytosol] | several | - | WP_068345977.1 and WP_068345978.1 and WP_068345979.1 and WP_068345981.1 and WP_068345982.1 | -
Inosine transport in via proton symport | H+ [extracellular space] + Inosine [extracellular space] => H+ [cytosol] + Inosine [cytosol] | several | - | WP_084251617.1 | -
Potassium transport via uniport (facilitated diffusion) | Potassium [extracellular space] => Potassium [cytosol] | several | - | WP_068347516.1 and WP_068347519.1 | -
Lactose transport via ABC system (import) | ATP [cytosol] + H2O [cytosol] + Lactose [extracellular space] => ADP [cytosol] + H+ [cytosol] + Lactose [cytosol] + Phosphate [cytosol] | several | - | (WP_068345832.1 and WP_084251395.1 and WP_084251398.1) or (WP_068349037.1 and WP_084251395.1 and WP_084251397.1) | -
L-leucine transport via ABC system | ATP [cytosol] + H2O [cytosol] + L-Leucine [extracellular space] => ADP [cytosol] + H+ [cytosol] + L-Leucine [cytosol] + Phosphate [cytosol] | several | - | WP_068345977.1 and WP_068345978.1 and WP_068345979.1 and WP_068345981.1 and WP_068345982.1 | -
Laminoribiose transport via ABC-transporter | ATP [cytosol] + H2O [cytosol] + Laminaribiose [extracellular space] => ADP [cytosol] + H+ [cytosol] + Phosphate [cytosol] + Laminaribiose [cytosol] | several | - | WP_068346568.1 and WP_068346570.1 and WP_084251470.1 | -
Maltose transport via ABC system | ATP [cytosol] + H2O [cytosol] + Maltose [extracellular space] => ADP [cytosol] + H+ [cytosol] + Maltose [cytosol] + Phosphate [cytosol] | several | 3.6.3.19 | (WP_068345146.1 and WP_068348140.1 and WP_084251591.1) or (WP_068346568.1 and WP_068346570.1 and WP_084251470.1) or (WP_068348093.1 and WP_068349030.1 and WP_084251705.1) or (WP_068347410.1 and WP_068347797.1 and WP_068348168.1 and WP_068348543.1) | -
MALTHPabc | ATP [cytosol] + H2O [cytosol] + Maltoheptaose [extracellular space] => ADP [cytosol] + H+ [cytosol] + Maltoheptaose [cytosol] + Phosphate [cytosol] | several | - | WP_068348093.1 and WP_068349030.1 and WP_084251705.1 | -
Maltotriose transport via ABC system | ATP [cytosol] + H2O [cytosol] + Maltotriose [extracellular space] => ADP [cytosol] + H+ [cytosol] + Maltotriose [cytosol] + Phosphate [cytosol] | several | 3.6.3 | WP_068346568.1 and WP_068346570.1 and WP_084251470.1 | -
Mannobiose transport via ABC transporter | ATP [cytosol] + H2O [cytosol] + Mannobiose (beta-1,4) [extracellular space] => ADP [cytosol] + H+ [cytosol] + Phosphate [cytosol] + Mannobiose (beta-1,4) [cytosol] | several | - | WP_068347380.1 and WP_068347382.1 and WP_068347384.1 and WP_068347385.1 and WP_068347388.1 | -
Mannotriose transport via ABC transporter | ATP [cytosol] + H2O [cytosol] + Mannotriose (beta-1,4) [extracellular space] => ADP [cytosol] + H+ [cytosol] + Phosphate [cytosol] + Mannotriose (beta-1,4) [cytosol] | several | - | WP_068347380.1 and WP_068347382.1 and WP_068347384.1 and WP_068347385.1 and WP_068347388.1 | -
Mannotetraose transport via ABC transporter | ATP [cytosol] + H2O [cytosol] + Mannotetraose [extracellular space] => ADP [cytosol] + H+ [cytosol] + Phosphate [cytosol] + Mannotetraose [cytosol] | several | - | WP_068347380.1 and WP_068347382.1 and WP_068347384.1 and WP_068347385.1 and WP_068347388.1 | -
Melibiose transport via ABC system (import) | ATP [cytosol] + H2O [cytosol] + Melibiose [extracellular space] => ADP [cytosol] + H+ [cytosol] + Melibiose [cytosol] + Phosphate [cytosol] | several | - | WP_068346568.1 and WP_068346570.1 and WP_084251470.1 | -
Magnesium transport via ABC system | ATP [cytosol] + H2O [cytosol] + Magnesium [extracellular space] => ADP [cytosol] + H+ [cytosol] + Magnesium [cytosol] + Phosphate [cytosol] | several | 3.6.3.2 | WP_068348970.1 | -
Nitrite transport in via proton symport, reversible | H+ [extracellular space] + Nitrite [extracellular space] <=> H+ [cytosol] + Nitrite [cytosol] | several | - | - | -
O-antigen unit (O5) translocase | H+ [periplasm] + Undecaprenyl diphosphate galactose-rhamnose-mannose-abequose-acetyl [cytosol] => H+ [cytosol] + Undecaprenyl diphosphate galactose-rhamnose-mannose-abequose-acetyl [periplasm] | several | - | - | -
O-antigen unit (O5) translocase | Undecaprenyl diphosphate galactose-rhamnose-mannose-abequose-acetyl [periplasm] => Undecaprenyl diphosphate galactose-rhamnose-mannose-abequose-acetyl [extracellular space] | several | - | - | -
Octadecanoate transport via proton symport | H+ [periplasm] + Octadecanoate (n-C18:0) [periplasm] => H+ [cytosol] + Octadecanoate (n-C18:0) [cytosol] | several | - | - | -
Octadecenoate transport via proton symport | H+ [periplasm] + Octadecenoate (n-C18:1) [periplasm] => H+ [cytosol] + Octadecenoate (n-C18:1) [cytosol] | several | - | - | -
Phosphate transport in/out via three Na+ symporter | 3 Sodium [extracellular space] + Phosphate [extracellular space] => 3 Sodium [cytosol] + Phosphate [cytosol] | several | - | - | -
Inorganic diphosphatase (sodium translocation) | H2O [cytosol] + Sodium [cytosol] + Diphosphate [cytosol] => H+ [cytosol] + 2 Phosphate [cytosol] + Sodium [extracellular space] | several | - | WP_068345419.1 | -
Riboflavin transport in via proton symport | H+ [extracellular space] + Riboflavin [extracellular space] => H+ [cytosol] + Riboflavin [cytosol] | several | - | - | -
Sulfate transport in via proton symport | H+ [extracellular space] + Sulfate [extracellular space] => H+ [cytosol] + Sulfate [cytosol] | several | - | WP_068345839.1 | -
Sulfur diffusion | Sulfur [extracellular space] <=> Sulfur [cytosol] | several | - | none (spontaneous) | -
Thymidine transport in via proton symport | H+ [extracellular space] + Thymidine [extracellular space] => H+ [cytosol] + Thymidine [cytosol] | several | - | WP_084251617.1 | -
Trehalose  transport via ABC system | ATP [cytosol] + H2O [cytosol] + Trehalose [extracellular space] => ADP [cytosol] + H+ [cytosol] + Phosphate [cytosol] + Trehalose [cytosol] | several | - | WP_068348093.1 and WP_068349030.1 and WP_084251705.1 | -
Tetradecanoate transport via proton symport | H+ [periplasm] + Tetradecanoate (n-C14:0) [periplasm] => H+ [cytosol] + Tetradecanoate (n-C14:0) [cytosol] | several | - | - | -
L-valine transport via ABC system | ATP [cytosol] + H2O [cytosol] + L-Valine [extracellular space] => ADP [cytosol] + H+ [cytosol] + Phosphate [cytosol] + L-Valine [cytosol] | several | - | WP_068345977.1 and WP_068345978.1 and WP_068345979.1 and WP_068345981.1 and WP_068345982.1 | -
Xylotriose ABC transport | ATP [cytosol] + H2O [cytosol] + Xylotriose [extracellular space] => ADP [cytosol] + H+ [cytosol] + Phosphate [cytosol] + Xylotriose [cytosol] | several | - | - | -
D-xylose transport via ABC system | ATP [cytosol] + H2O [cytosol] + D-Xylose [extracellular space] => ADP [cytosol] + H+ [cytosol] + Phosphate [cytosol] + D-Xylose [cytosol] | several | - | WP_068348093.1 and WP_068349030.1 and WP_084251705.1 | -
Oligo-xylan ABC transport | ATP [cytosol] + H2O [cytosol] + Xylan (4 backbone units, 1 glcur side chain) [extracellular space] => ADP [cytosol] + H+ [cytosol] + Phosphate [cytosol] + Xylan (4 backbone units, 1 glcur side chain) [cytosol] | several | - | - | -
Xylobiose ABC transport | ATP [cytosol] + H2O [cytosol] + Xylobiose [extracellular space] => ADP [cytosol] + H+ [cytosol] + Phosphate [cytosol] + Xylobiose [cytosol] | several | - | - | -
D-xylose transport in via proton symport | H+ [extracellular space] + D-Xylose [extracellular space] => H+ [cytosol] + D-Xylose [cytosol] | several | - | WP_068345261.1 | -
Zinc transport via ABC system | ATP [cytosol] + H2O [cytosol] + Zinc [extracellular space] => ADP [cytosol] + H+ [cytosol] + Phosphate [cytosol] + Zinc [cytosol] | several | 3.6.3.5 | WP_068348226.1 and WP_068348228.1 and WP_084251647.1 | -
D-ribose transport via ABC system | ATP [cytosol] + H2O [cytosol] + D-Ribose [extracellular space] => ADP [cytosol] + H+ [cytosol] + Phosphate [cytosol] + D-Ribose [cytosol] | several | 3.6.3.17 | (WP_068348093.1 and WP_068349030.1 and WP_084251705.1) or (WP_068348984.1 and WP_068348989.1 and WP_068348991.1 and WP_068349046.1) | -
D ribose transport out via ABC system | ATP [cytosol] + H2O [cytosol] + D-Ribose [cytosol] => ADP [cytosol] + H+ [cytosol] + Phosphate [cytosol] + D-Ribose [extracellular space] | several | - | WP_068348984.1 and WP_068348989.1 and WP_068348991.1 and WP_068349046.1 | -

Genes: WP_084251617.1, WP_068345977.1, WP_068345978.1, WP_068345979.1, WP_068345981.1, WP_068345982.1, WP_068349004.1, WP_068347872.1, WP_068347380.1, WP_068347382.1, WP_068347384.1, WP_068347385.1, WP_068347388.1, WP_068348428.1, WP_068345286.1, WP_068347526.1, WP_068346254.1, WP_068346256.1, WP_084251419.1, WP_068346568.1, WP_068346570.1, WP_084251470.1, WP_068348093.1, WP_068349030.1, WP_084251705.1, WP_068345244.1, WP_068345248.1, WP_068347351.1, WP_068347353.1, WP_068347355.1, WP_068347410.1, WP_068347797.1, WP_068348168.1, WP_068348543.1, WP_068346383.1, WP_068346385.1, WP_068346387.1, WP_068347516.1, WP_068347519.1, WP_068345832.1, WP_084251395.1, WP_084251398.1, WP_068349037.1, WP_084251397.1, WP_068345146.1, WP_068348140.1, WP_084251591.1, WP_068348970.1, WP_068345419.1, WP_068348984.1, WP_068348989.1, WP_068348991.1, WP_068349046.1, WP_068345839.1, WP_068345261.1, WP_068348226.1, WP_068348228.1, WP_084251647.1

Subsystem: Transport